# RNA processing > pre-mRNA splicing > U1/U2/U4/U5-associated Sm accessory ribonucleoprotein complex

Organism: Lactuca sativa
Source: MapMan bin assignment (PLAZA 5.0)

RNA processing > pre-mRNA splicing > U1/U2/U4/U5-associated Sm accessory ribonucleoprotein complex > component Sm-B (3):
- Lsat_1_v5_gn_2_112821
- Lsat_1_v5_gn_8_16800
- Lsat_1_v5_gn_8_20501

RNA processing > pre-mRNA splicing > U1/U2/U4/U5-associated Sm accessory ribonucleoprotein complex > component Sm-D1 (2):
Lsat_1_v5_gn_7_116380, Lsat_1_v5_gn_9_4121

RNA processing > pre-mRNA splicing > U1/U2/U4/U5-associated Sm accessory ribonucleoprotein complex > component Sm-D2 (1):
Lsat_1_v5_gn_4_184221

RNA processing > pre-mRNA splicing > U1/U2/U4/U5-associated Sm accessory ribonucleoprotein complex > component Sm-D3 (4):
Lsat_1_v5_gn_2_4001, Lsat_1_v5_gn_8_26300, Lsat_1_v5_gn_7_37160, Lsat_1_v5_gn_1_120980

RNA processing > pre-mRNA splicing > U1/U2/U4/U5-associated Sm accessory ribonucleoprotein complex > component Sm-E (2):
- Lsat_1_v5_gn_1_39580
- Lsat_1_v5_gn_5_137520

RNA processing > pre-mRNA splicing > U1/U2/U4/U5-associated Sm accessory ribonucleoprotein complex > component Sm-F (3):
Lsat_1_v5_gn_2_104100, Lsat_1_v5_gn_2_104060, Lsat_1_v5_gn_0_46661

RNA processing > pre-mRNA splicing > U1/U2/U4/U5-associated Sm accessory ribonucleoprotein complex > component Sm-G (1):
- Lsat_1_v5_gn_9_20741

Identifier: 16.2.2
Parent bin: RNA processing > pre-mRNA splicing
Child terms with annotated genes: RNA processing > pre-mRNA splicing > U1/U2/U4/U5-associated Sm accessory ribonucleoprotein complex > component Sm-B (3); RNA processing > pre-mRNA splicing > U1/U2/U4/U5-associated Sm accessory ribonucleoprotein complex > component Sm-D1 (2); RNA processing > pre-mRNA splicing > U1/U2/U4/U5-associated Sm accessory ribonucleoprotein complex > component Sm-D2 (1); RNA processing > pre-mRNA splicing > U1/U2/U4/U5-associated Sm accessory ribonucleoprotein complex > component Sm-D3 (4); RNA processing > pre-mRNA splicing > U1/U2/U4/U5-associated Sm accessory ribonucleoprotein complex > component Sm-E (2); RNA processing > pre-mRNA splicing > U1/U2/U4/U5-associated Sm accessory ribonucleoprotein complex > component Sm-F (3); RNA processing > pre-mRNA splicing > U1/U2/U4/U5-associated Sm accessory ribonucleoprotein complex > component Sm-G (1)
